Cellular respiration > glycolysis > cytosolic glycolysis > phosphofructokinase activities > pyrophosphate-dependent phosphofructokinase
Elaeis guineensis, MapMan bin assignment (PLAZA 5.0)

Identifier: 2.1.1.1.2
Parent bin: Cellular respiration > glycolysis > cytosolic glycolysis > phosphofructokinase activities

Genes assigned to this bin (4):
p5.00_sc00004_p0061, p5.00_sc00014_p0015, p5.00_sc00080_p0017, p5.00_sc00096_p0010
